Monobactam biosynthesis - Exiguobacterium sibiricum
KEGG pathway esi00261
Organism: Exiguobacterium sibiricum (Prokaryotes > Bacteria > Bacilli > Exiguobacterium)
The steps and any description are KEGG's general ones. This genome's genes are matched to them by orthology.
Class: Metabolism > Biosynthesis of other secondary metabolites

Monobactams are beta-lactam antibiotics containing a monocyclic beta-lactam nucleus, which is structurally different from penicillin and cephalosporin core structures with another fused ring. This diagram shows biosynthesis of nocardicin A, a naturally occurring monobactam, via the pentapeptide formed by condensation of L-4-hydroxyphenylglycine (L-pHPG), L-arginine and L-serine. Other naturally occurring monobactams are also shown but the biosynthetic pathway is not yet fully characterized. Sulfazecin and other 3-aminomonobactamic acid derivatives are derived from serine or threonine, and tabtoxinine-beta-lactam is a phytotoxin. Aztreonam, a synthetic monobactam originally isolated as SQ 26,180 from Chromobacterium violaceum, is the first clinically used monobactam.

## Reactions
L-Aspartate => 4-Phospho-L-aspartate. ATP + L-Aspartate <=> ADP + 4-Phospho-L-aspartate (R00480, EC 2.7.2.4). Catalysed by aspartate kinase: Exig_0485.
Pyruvate + L-Aspartate 4-semialdehyde => (2S,4S)-4-Hydroxy-2,3,4,5-tetrahydrodipicolinate. L-Aspartate 4-semialdehyde + Pyruvate <=> (2S,4S)-4-Hydroxy-2,3,4,5-tetrahydrodipicolinate + H2O (R10147, EC 4.3.3.7). Catalysed by 4-hydroxy-tetrahydrodipicolinate synthase: Exig_0487, Exig_1328.
(2S,4S)-4-Hydroxy-2,3,4,5-tetrahydrodipicolinate => 2,3,4,5-Tetrahydrodipicolinate. 2,3,4,5-Tetrahydrodipicolinate + NAD+ + H2O <=> (2S,4S)-4-Hydroxy-2,3,4,5-tetrahydrodipicolinate + NADH + H+ (R04198, EC 1.17.1.8). Catalysed by 4-hydroxy-tetrahydrodipicolinate reductase: Exig_0488.
(2S,4S)-4-Hydroxy-2,3,4,5-tetrahydrodipicolinate => 2,3,4,5-Tetrahydrodipicolinate. 2,3,4,5-Tetrahydrodipicolinate + NADP+ + H2O <=> (2S,4S)-4-Hydroxy-2,3,4,5-tetrahydrodipicolinate + NADPH + H+ (R04199, EC 1.17.1.8). Catalysed by 4-hydroxy-tetrahydrodipicolinate reductase: Exig_0488.

## Other genes on the map
Exig_0486: aspartate-semialdehyde dehydrogenase [K00133; EC 1.2.1.11]
